LOC107425691 targets
Ziziphus jujuba, PlantRegMap

Product: NAC domain-containing protein 35
Method: promoter scan with the factor's binding motif, no further support

Genes with the motif in their promoter (451):
LOC107434558 LOC107419982 LOC107422965 LOC107435288 LOC107430899 LOC107412683 LOC107423810 LOC107435453 LOC107423049 LOC107408173 LOC107428164 LOC107417241 LOC107431160 LOC107432961 LOC107407625 LOC107412610 LOC107409245 LOC107419464 LOC107409787 LOC107407688 LOC107404657 LOC107403788 LOC107416658 LOC107409569 LOC107420032
LOC107420813 LOC107432878 LOC107407805 LOC107423978 LOC107403924 LOC107421515 LOC107408102 LOC107406331 LOC107435850 LOC107413531 LOC107435965 LOC107432249 LOC107433786 LOC107423088 LOC107435610 LOC107404647 LOC107427317 LOC107419962 LOC107405352 LOC107418122 LOC107409198 LOC107409025 LOC107423534 LOC107415446 LOC107420274
LOC107406830 LOC107432818 LOC107414629 LOC107407249 LOC107409213 LOC107408933 LOC107428567 LOC107435565 LOC107420175 LOC107420424 LOC107416425 LOC107408854 LOC107412612 LOC107433815 LOC107406794 LOC107413942 LOC107432665 LOC107405811 LOC107418879 LOC107406815 LOC107410825 LOC107424566 LOC107408799 LOC107406485 LOC107407696
LOC107408236 LOC107409330 LOC107409256 LOC107432896 LOC107408332 LOC107422094 LOC107417494 LOC107423054 LOC107426602 LOC107420579 LOC107411170 LOC107430766 LOC107432679 LOC107422402 LOC107433958 LOC107411163 LOC107415203 LOC107409187 LOC107414591 LOC107407742 LOC107418387 LOC107406824 LOC107413989 LOC107431934 LOC107409050
LOC107406605 LOC107419688 LOC107419806 LOC107416662 LOC107419881 LOC107417086 LOC107416652 LOC107414217 LOC107433729 LOC107426427 LOC107429820 LOC107408089 LOC107432974 LOC107408369 LOC107426146 LOC107410572 LOC107429599 LOC107430778 LOC107433211 LOC107409889 LOC107409196 LOC107420831 LOC107416636 LOC107408217 LOC107430205
LOC107413420 LOC107427040 LOC107412022 LOC107418174 LOC107410844 LOC107421516 LOC107415710 LOC107423704 LOC107428881 LOC107418051 LOC107405806 LOC107426348 LOC107407251 LOC107421721 LOC107421068 LOC107410648 LOC107406682 LOC107418815 LOC107431853 LOC107428398 LOC107428015 LOC107431250 LOC107423037 LOC107418962 LOC107407875
LOC107426763 LOC107419486 LOC107403340 LOC107410665 LOC107422052 LOC107428195 LOC107408402 LOC107408127 LOC107409563 LOC107420359 LOC107419430 LOC107407807 LOC107423478 LOC107428760 LOC107407600 LOC107427397 LOC107407527 LOC107415202 LOC107416188 LOC107425162 LOC107422574 LOC107423916 LOC107426344 LOC107419710 LOC107433936
LOC107414308 LOC107408385 LOC107423504 LOC107410325 LOC107422881 LOC107425989 LOC107406627 LOC107423156 LOC107422367 LOC107419724 LOC107422395 LOC107415557 LOC107427212 LOC107415915 LOC107431287 LOC107408405 LOC107418213 LOC107407532 LOC107423628 LOC107412236 LOC107407795 LOC107416621 LOC107412280 LOC107410996 LOC107405018
LOC107433816 LOC107427606 LOC107418850 TRNAR-ACG LOC107419894 LOC107420220 LOC107416317 LOC107427369 LOC107409314 LOC107408264 LOC107426070 LOC107427614 LOC107407620 LOC107419824 LOC107419488 LOC107408978 LOC107407016 LOC107426785 LOC107420755 LOC107427694 LOC107417774 LOC107434079 LOC107432749 LOC107423643 LOC107417675
LOC107410984 LOC107431962 LOC107424313 LOC107417670 LOC107408414 LOC107434392 LOC107415883 LOC107407070 LOC107426143 LOC107433302 LOC107408668 LOC107405935 LOC107427612 LOC107420708 LOC107410781 LOC107412162 LOC107409294 LOC107424597 LOC107411492 LOC107425252 LOC107408704 LOC107424104 LOC107434416 LOC107414195 LOC107410319
LOC107424861 LOC107430771 LOC107411633 LOC107408319 LOC107433366 LOC107410093 LOC107427353 LOC107407947 LOC107424013 LOC107409517 LOC107431398 LOC107409607 LOC107403393 LOC107414323 LOC107430805 LOC107419939 LOC107422824 LOC107414705 LOC107421052 LOC107430799 LOC107420255 LOC107431671 LOC107421981 LOC107435522 LOC107413956
LOC107431067 LOC107405119 LOC107435853 LOC107417257 LOC107405895 LOC107425761 LOC107413116 LOC107411035 LOC107406523 LOC107417020 LOC107406398 LOC107415938 LOC107421588 LOC107411048 LOC107417814 LOC107427737 LOC107412088 LOC107405892 LOC107419964 LOC107425356 LOC107419649 LOC107428135 LOC107435910 LOC107420771 LOC107408431
LOC107408037 LOC107410521 LOC107407199 LOC107421107 LOC107432592 LOC107417548 LOC107407047 LOC107413330 LOC107405971 LOC107417694 LOC107424520 LOC107407857 LOC107418233 LOC107408022 LOC107411946 LOC107435722 LOC107432414 LOC107415350 LOC107424777 LOC107429008 LOC107409139 LOC107406076 LOC107428421 LOC107406257 LOC107411533
LOC107423925 LOC107431799 LOC107407830 LOC107433612 LOC107415501 LOC107429195 LOC107405237 LOC107424485 LOC107408228 LOC107435111 LOC107408632 LOC107408258 LOC107427451 LOC107431785 LOC107428715 LOC107420517 LOC107405466 LOC107404406 LOC107430867 LOC107421280 LOC107420607 LOC107409260 LOC107404893 LOC107433685 LOC107430646
LOC107416576 LOC107415038 LOC107435124 LOC107414963 LOC107421123 LOC107425296 LOC107434449 LOC107412872 LOC107415860 LOC107421761 LOC107418018 LOC107407483 LOC107413372 LOC107408430 LOC107415047 LOC107435056 LOC107424604 LOC107406283 LOC107420294 LOC107405131 LOC107434526 LOC107426594 LOC107434308 LOC107406779 LOC107410549
LOC107419287 LOC107409464 LOC107426406 LOC107433601 LOC107433217 LOC107425256 LOC107420075 LOC107408164 LOC107434815 LOC107431445 LOC107428772 LOC107419723 LOC107413163 LOC107421042 LOC107412113 LOC107412875 LOC107435864 LOC107427350 LOC107414837 LOC107424008 LOC107420252 LOC107429683 LOC107425191 LOC107431477 LOC107408266
LOC107414015 LOC107408396 LOC107418395 LOC107431284 LOC107412264 LOC107405604 LOC107425324 LOC107419294 LOC107416882 LOC107405094 LOC107434802 LOC107412547 LOC107422438 LOC107415349 LOC107404321 LOC107414313 LOC107421315 LOC107430053 LOC107435272 LOC107415165 LOC107424411 LOC107424167 LOC107423747 LOC107423186 LOC107434417
LOC107425393 LOC107403518 LOC107411171 LOC107423665 LOC107414732 LOC107417650 LOC107430770 LOC107426250 LOC107410656 LOC107409453 LOC107410352 LOC107426370 LOC107407459 LOC107434420 LOC107422127 LOC107430794 LOC107409600 LOC107428294 LOC107430362 LOC107408073 LOC107418677 LOC107423850 LOC107414929 LOC107414874 LOC107420515
LOC107431927
